Organism: Actinocrinis puniceicyclus. Proteins placed by automatic annotation (unreviewed entries).

Sub-pathway: CDP-diacylglycerol from sn-glycerol 3-phosphate
Step 3 of 3: phosphatidate cytidylyltransferase (EC 2.7.7.41). Genes: KGA66_07275 (A0A8J7WN95)
  a 1,2-diacyl-sn-glycero-3-phosphate + CTP + H(+) = a CDP-1,2-diacyl-sn-glycerol + diphosphate [RHEA:16229]

Pathway: CDP-diacylglycerol biosynthesis (phospholipid metabolism) in Actinocrinis puniceicyclus.
